UDP-alpha-D-glucuronate biosynthesis in Aquitalea aquatica

Class: Nucleotide-sugar biosynthesis. Proteins placed by automatic annotation (unreviewed entries).

Sub-pathway: UDP-alpha-D-glucuronate from UDP-alpha-D-glucose
Step 1 of 1: UDP-glucose 6-dehydrogenase (EC 1.1.1.22). Genes: H2Z84_17435 (A0A838YGI0)
  UDP-alpha-D-glucose + 2 NAD(+) + H2O = UDP-alpha-D-glucuronate + 2 NADH + 3 H(+) [RHEA:23596]
